Lysine biosynthesis in Halorhodospira halophila SL1

Genome GCF_000015585.1 (Gammaproteobacteria); 9 of 12 orthologous groups present.

- MetL1, Aspartate kinase (COG0527; EC 2.7.2.4): HHAL_RS08325 (WP_011814438.1, 416 aa)
- Asd, Aspartate-semialdehyde dehydrogenase (COG0136; EC 1.2.1.11): HHAL_RS09120 (WP_011814594.1, 340 aa)
- DapA, 4-hydroxy-tetrahydrodipicolinate synthase (COG0329; EC 4.3.3.7): HHAL_RS11105 (WP_041595184.1, 295 aa)
- DapB, 4-hydroxy-tetrahydrodipicolinate reductase (COG0289; EC 1.17.1.8): HHAL_RS07455 (WP_011814263.1, 267 aa)
- DapD, Tetrahydrodipicolinate N-succinyltransferase (COG2171; EC 2.3.1.117): HHAL_RS07435 (WP_011814259.1, 273 aa)
- DapF, Diaminopimelate epimerase (COG0253; EC 5.1.1.7): HHAL_RS06110 (WP_049751694.1, 282 aa)
- LysA, Diaminopimelate decarboxylase (COG0019; EC 4.1.1.20): HHAL_RS06105 (WP_011813997.1, 418 aa), HHAL_RS07885 (WP_041595546.1, 401 aa)
- ARO8, 2-aminoadipate aminotransferase (COG1167; EC 2.6.1.39): HHAL_RS05445 (WP_011813866.1, 478 aa)
- LysX, LysW-2-aminoadipate ligase (COG0189; EC 6.3.2.43): HHAL_RS01265 (WP_011813061.1, 302 aa), HHAL_RS04770 (WP_011813734.1, 314 aa), HHAL_RS11470 (WP_011815056.1, 320 aa), HHAL_RS13065 (WP_187147853.1, 345 aa)
Not found in this genome: AbgB (COG1473), Lys2b (COG3320), Saccharopine reductase (COG1748)
